Pathway: Neuroactive ligand-receptor interaction - Crocuta crocuta (spotted hyena)
KEGG pathway ccru04080
Organism: Crocuta crocuta (spotted hyena) (Eukaryotes > Animals > Mammals > Carnivora)
Projected from a reference pathway through KEGG orthologs, so not all of it need apply to this organism.
Only part of this genome's gene assignments is listed here.
Class: Environmental Information Processing > Signaling molecules and interaction

[Interactions and regulation (reference wiring, genes placed by orthology)]
  Acetylcholine activates CHRM1 group (CHRM1, CHRM2, CHRM3, CHRM5).
  L-Adrenaline/L-Noradrenaline activates ADRA1A group (ADRA1A, ADRA1B, ADRA1D, ADRA2A, ADRA2B, ADRA2C, ADRB1).
  Dopamine activates DRD1 group (DRD1, DRD2, DRD3, DRD4, DRD5).
  KISS1 activates KISS1R.
  POMC activates MC2R/MC4R.
  F2 activates F2R/F2RL2/F2RL3.
  UTS2 activates UTS2R.
  Anandamide/2-Arachidonoylglycerol activates CNR1/CNR2.
  2-Acetyl-1-alkyl-sn-glycero-3-phosphocholine activates PTAFR.
  SLURP2/LYPD6/144219886 [SLURP1] activates CHRNA1 group (CHRNA1, CHRNA2, CHRNA3, CHRNA4, CHRNA6, CHRNA7, CHRNA9, CHRNA10, CHRNB1, CHRNB2, CHRNB3, CHRNB4, CHRND, CHRNE, CHRNG).
  N-Acetylaspartylglutamate activates GRIN1 group (GRIN1, GRIN2A, GRIN2C, GRIN2D, GRIN3B).
  4-Aminobutanoate activates GABRA4 group (GABRA4, GABRA2, GABRA5, GABRA6, GABRA1, GABRB3, GABRB1, GABRD, GABRE, GABRG1, GABRG3, GABRG2, GABRP, GABRQ, 144222280 [GABRA], 144245379 [GABRB]).
  Acetylcholine activates CHRNA1 group.
  Serotonin activates HTR1E group (HTR1E, HTR1B, HTR1F, HTR1D, HTR2B, HTR2C, HTR2A, HTR5A, HTR6, HTR7, 144240555 [HTR1], 144240569 [HTR1], 144244340 [HTR5]).
  Histamine activates HRH1/HRH2.
  MLN activates MLNR.
  PRLH activates PRLHR.
  TRH activates TRHR/144233619 [TRHR].
  GIP activates GIPR.
  GCG activates GCGR.
  GCG activates GLP2R.
  ATP/UTP/ADP activates P2RX2 group (P2RX2, P2RX3, P2RX4, P2RX5, P2RX7, P2RX6).
  L-Glutamate activates GRIA2 group (GRIA2, GRIA3, GRIA4, GRIK1, GRIK2, GRIK3, GRIK4, GRID2, GRIN1, GRIN2A, GRIN2C, GRIN2D, GRIN3B).
  L-Aspartate activates GRIA2 group.
  L-Cysteate activates GRIA2 group.
  L-Homocysteic acid activates GRIA2 group.
  APELA activates APLNR.
  APLN activates APLNR.
  NPY/PPY activates NPY1R/NPY4R2/NPY5R.
  CGA/144238932 [FSHB] activates FSHR.
  CGA activates LHCGR.
  Melatonin activates MTNR1A/MTNR1B.
  1-Acyl-sn-glycerol 3-phosphate activates LPAR4/LPAR1/LPAR2.
  GHRH activates GHRHR.
  Glycine activates GLRA1/GLRA2/GLRA3.
  beta-Alanine activates GLRA1/GLRA2/GLRA3.
  Taurine activates GLRA1/GLRA2/GLRA3.
  N-Arachidonyldopamine activates TRPV1.
  NMB activates NMBR/GRPR.
  144219990 [C3] activates C3AR1.
  Bombesin activates NMBR/GRPR.
  POMC/PDYN activates OPRD1/OPRK1/OPRM1.
  Morphine activates OPRD1/OPRK1/OPRM1.
  Endomorphin-1/Endomorphin-2 activates OPRD1/OPRK1/OPRM1.
  Prostaglandin D2 activates PTGDR.
  Prostaglandin E2 activates PTGER2/PTGER3/PTGER4.
  Sphingosine 1-phosphate/Sphinganine 1-phosphate activates S1PR2/S1PR4/S1PR5.
  VIP activates VIPR1.
  N-Oleoyldopamine activates TRPV1.
  Anandamide activates TRPV1.
  Palmitoylethanolamide activates TRPV1.
  C5 activates C5AR1.
  CCK activates CCKAR.
  SST activates SSTR2 group (SSTR2, SSTR3, SSTR4, SSTR5).
  Prostaglandin F2alpha activates PTGFR.
  Prostaglandin I2 activates PTGIR.
  Thromboxane A2 activates TBXA2R.
  RLN3 activates RXFP1/RXFP3.
  L-Glutamate/L-Aspartate/L-Cysteate activates GRM2 group (GRM2, GRM3, GRM4, GRM5, GRM6, GRM7, GRM8).
  144244994 [GH] activates GHR.
  Cortisol activates NR3C1.
  Triiodothyronine/Thyroxine activates THRB.
  EDN1 activates EDNRA.
  TAC1/TAC4 activates TACR1.
  Adenosine activates ADORA1/ADORA2A/ADORA2B.
  ATP/UTP/ADP activates P2RY2 group (P2RY2, P2RY1, P2RY4, LPAR6, P2RY10, LPAR4, P2RY11, P2RY13, 144244194 [P2RY2]).
  Leukotriene C4/Leukotriene D4/Leukotriene E4 activates CYSLTR1/CYSLTR2.
  4-Aminobutanoate activates GABBR1/GABBR2/GPR156.
  LEP activates LEPR.
  PRL activates PRLR.
  Progesterone activates PGRMC1/PGRMC2.
  Progesterone activates PGRMC1/PGRMC2.

[Genes]
  F2 (144234196): coagulation factor II (thrombin) [K01313; EC 3.4.21.5]
  F2R (144228104): coagulation factor II (thrombin) receptor [K03914]
  BDKRB1 (144245519): bradykinin receptor B1 [K03915]
  BDKRB2 (144245530): bradykinin receptor B2 [K03916]
  144219990: complement component 3 [K03990]
  C5 (144236197): complement component 5 [K03994]
  C3AR1 (144227452): C3a anaphylatoxin chemotactic receptor [K04009]
  C5AR1 (144217682): C5a anaphylatoxin chemotactic receptor 1 [K04010]
  CHRM1 (144227906): muscarinic acetylcholine receptor M1 [K04129]
  CHRM2 (144237074): muscarinic acetylcholine receptor M2 [K04130]
  CHRM3 (144221427): muscarinic acetylcholine receptor M3 [K04131]
  CHRM5 (144237955): muscarinic acetylcholine receptor M5 [K04133]
  ADRA1A (144244800): adrenergic receptor alpha-1A [K04135]
  ADRA1B (144245389): adrenergic receptor alpha-1B [K04136]
  ADRA1D (144233937): adrenergic receptor alpha-1D [K04137]
  ADRA2A (144230227): adrenergic receptor alpha-2A [K04138]
  ADRA2B (144239406): adrenergic receptor alpha-2B [K04139]
  ADRA2C (144220216): adrenergic receptor alpha-2C [K04140]
  ADRB1 (144244270): adrenergic receptor beta-1 [K04141]
  DRD1 (144225973): dopamine receptor D1 [K04144]
  DRD2 (144245115): dopamine receptor D2 [K04145]
  DRD3 (144238076): dopamine receptor D3 [K04146]
  DRD4 (144239366): dopamine receptor D4 [K04147]
  HRH1 (144221137): histamine receptor H1 [K04149]
  HRH2 (144225887): histamine receptor H2 [K04150]
  HTR1E (144220150): 5-hydroxytryptamine receptor 1 [K04153]
  HTR1B (144236725): 5-hydroxytryptamine receptor 1 [K04153]
  HTR1F (144240534): 5-hydroxytryptamine receptor 1 [K04153]
  144240555: 5-hydroxytryptamine receptor 1 [K04153]
  144240569: 5-hydroxytryptamine receptor 1 [K04153]
  HTR1D (144241169): 5-hydroxytryptamine receptor 1 [K04153]
  HTR2B (144227429): 5-hydroxytryptamine receptor 2 [K04157]
  HTR2C (144240774): 5-hydroxytryptamine receptor 2 [K04157]
  HTR2A (144243652): 5-hydroxytryptamine receptor 2 [K04157]
  HTR5A (144229695): 5-hydroxytryptamine receptor 5 [K04161]
  144244340: 5-hydroxytryptamine receptor 5 [K04161]
  HTR6 (144241257): 5-hydroxytryptamine receptor 6 [K04162]
  HTR7 (144245051): 5-hydroxytryptamine receptor 7 [K04163]
  AGTR1 (144233058): angiotensin II receptor type 1 [K04166]
  AGTR2 (144240776): angiotensin II receptor type 2 [K04167]
  NMBR (144241551): neuromedin B receptor [K04168]
  GRPR (144229606): gastrin-releasing peptide receptor [K04169]
  APLNR (144218774): apelin receptor [K04174]
  CCKAR (144241908): cholecystokinin A receptor [K04194]
  EDNRA (144236984): endothelin receptor type A [K04197]
  MC2R (144243177): melanocortin 2 receptor [K04200]
  MC4R (144242688): melanocortin 4 receptor [K04202]
  NPY1R (144222262): neuropeptide Y receptor type 1 [K04204]
  NPY4R2 (144217026): neuropeptide Y receptor type 4 [K04206]
  NPY5R (144222261): neuropeptide Y receptor type 5 [K04207]
  OPRD1 (144241072): delta-type opioid receptor [K04213]
  OPRK1 (144232238): kappa-type opioid receptor [K04214]
  OPRM1 (144224212): mu-type opioid receptor [K04215]
  SSTR2 (144225442): somatostatin receptor 2 [K04218]
  SSTR3 (144229872): somatostatin receptor 3 [K04219]
  SSTR4 (144216204): somatostatin receptor 4 [K04220]
  SSTR5 (144230462): somatostatin receptor 5 [K04221]
  TACR1 (144233383): tachykinin receptor 1 [K04222]
  AVPR1A (144243684): arginine vasopressin receptor 1A [K04226]
  AVPR1B (144238319): arginine vasopressin receptor 1B [K04227]
  OXTR (144221128): oxytocin receptor [K04229]
  F2RL2 (144228105): coagulation factor II (thrombin) receptor-like 2 [K04235]
  F2RL3 (144242357): coagulation factor II (thrombin) receptor-like 3 [K04236]
  HCRTR2 (144235537): hypocretin (orexin) receptor 2 [K04239]
  UTS2R (144225772): urotensin 2 receptor [K04241]
  FSHR (144219271): follicle stimulating hormone receptor [K04247]
  LHCGR (144219246): lutropin-choriogonadotropic hormone receptor [K04248]
  PTGER2 (144229251): prostaglandin E receptor 2 [K04259]
  PTGER3 (144241787): prostaglandin E receptor 3 [K04260]
  PTGER4 (144231067): prostaglandin E receptor 4 [K04261]
  PTGFR (144237440): prostaglandin F receptor [K04262]
  PTGIR (144217752): prostacyclin receptor [K04263]
  TBXA2R (144217991): thromboxane A2 receptor [K04264]
  ADORA1 (144238198): adenosine receptor A1 [K04265]
  ADORA2A (144240890): adenosine receptor A2a [K04266]
  ADORA2B (144217059): adenosine receptor A2b [K04267]
  P2RY2 (144230004): P2Y purinoceptor 2 [K04269]
  144244194: P2Y purinoceptor 2 [K04269]
  P2RY1 (144219993): P2Y purinoceptor 1 [K04270]
  P2RY4 (144240609): P2Y purinoceptor 4 [K04271]
  LPAR6 (144243635): lysophosphatidic acid receptor 6 [K04273]
  P2RY10 (144242506): P2Y purinoceptor 10 [K04274]
  LPAR4 (144222437): lysophosphatidic acid receptor 4 [K04275]
  CNR1 (144220154): cannabinoid receptor 1 [K04277]
  CNR2 (144241283): cannabinoid receptor 2 [K04278]
  PTAFR (144241189): platelet-activating factor receptor [K04279]
  GNRHR (144220620): gonadotropin-releasing hormone receptor [K04280]
  144222896: gonadotropin-releasing hormone receptor [K04280]
  144233619: thyrotropin-releasing hormone receptor [K04282]
  TRHR (144238990): thyrotropin-releasing hormone receptor [K04282]
  GHSR (144231220): growth hormone secretagogue receptor [K04284]
  MTNR1A (144240673): melatonin receptor type 1A [K04285]
  MTNR1B (144245168): melatonin receptor type 1B [K04286]
  LPAR1 (144236231): lysophosphatidic acid receptor 1 [K04289]
  LPAR2 (144242352): lysophosphatidic acid receptor 2 [K04291]
  S1PR2 (144234601): sphingosine 1-phosphate receptor 2 [K04292]
  S1PR4 (144221593): sphingosine 1-phosphate receptor 4 [K04293]
  S1PR5 (144234644): sphingosine 1-phosphate receptor 5 [K04295]
  RXFP1 (144229422): relaxin family peptide receptor 1 [K04306]
  PRLHR (144244292): prolactin releasing hormone receptor [K04314]
  MCHR1 (144226444): melanin-concentrating hormone receptor 1 [K04320]
  CYSLTR1 (144231724): cysteinyl leukotriene receptor 1 [K04322]
  CYSLTR2 (144222100): cysteinyl leukotriene receptor 2 [K04323]
  PTGDR (144229219): prostaglandin D2 receptor [K04332]
  CRHR2 (144240993): corticotropin releasing hormone receptor 2 [K04579]
  GIPR (144217742): gastric inhibitory polypeptide receptor [K04580]
  GLP2R (144217281): glucagon-like peptide 2 receptor [K04582]
  GCGR (144225329): glucagon receptor [K04583]
  GHRHR (144240991): growth hormone releasing hormone receptor [K04584]
  PTH1R (144242397): parathyroid hormone receptor 1 [K04585]
  PTH2R (144237697): parathyroid hormone receptor 2 [K04586]
  SCTR (144244326): secretin receptor [K04588]
  VIPR1 (144223011): vasoactive intestinal peptide receptor 1 [K04589]
  GRM5 (144230707): metabotropic glutamate receptor 5 [K04604]
  GRM2 (144231002): metabotropic glutamate receptor 2 [K04605]
  GRM3 (144233753): metabotropic glutamate receptor 3 [K04606]
  GRM4 (144224037): metabotropic glutamate receptor 4 [K04607]
  GRM6 (144216818): metabotropic glutamate receptor 6 [K04608]
  GRM7 (144231280): metabotropic glutamate receptor 7 [K04609]
  GRM8 (144237083): metabotropic glutamate receptor 8 [K04610]
  GABBR1 (144218948): gamma-aminobutyric acid type B receptor [K04615]
  GABBR2 (144224964): gamma-aminobutyric acid type B receptor [K04615]
  GPR156 (144242011): gamma-aminobutyric acid type B receptor-like [K04617]
  CHRNA1 (144220811): nicotinic acetylcholine receptor alpha-1 [K04803]
  CHRNA2 (144236077): nicotinic acetylcholine receptor alpha-2 [K04804]
  CHRNA3 (144240074): nicotinic acetylcholine receptor alpha-3 [K04805]
  CHRNA4 (144225577): nicotinic acetylcholine receptor alpha-4 [K04806]
  CHRNA6 (144239088): nicotinic acetylcholine receptor alpha-6 [K04808]
  CHRNA7 (144230195): nicotinic acetylcholine receptor alpha-7 [K04809]
  CHRNA9 (144227274): nicotinic acetylcholine receptor alpha-9 [K04810]
  CHRNA10 (144230049): nicotinic acetylcholine receptor alpha-10 [K04811]
  CHRNB1 (144217213): nicotinic acetylcholine receptor beta-1 [K04812]
  CHRNB2 (144231557): nicotinic acetylcholine receptor beta-2 [K04813]
  CHRNB3 (144239090): nicotinic acetylcholine receptor beta-3 [K04814]
  CHRNB4 (144240061): nicotinic acetylcholine receptor beta-4 [K04815]
  CHRND (144227356): nicotinic acetylcholine receptor delta [K04816]
  CHRNE (144217227): nicotinic acetylcholine receptor epsilon [K04817]
  CHRNG (144227347): nicotinic acetylcholine receptor gamma [K04818]
  MCHR2 (144236517): melanin-concentrating hormone receptor 2 [K05054]
  LEPR (144241695): leptin receptor [K05062]
  GHR (144231031): growth hormone receptor [K05080]
  PRLR (144224694): prolactin receptor [K05081]
  144222280: gamma-aminobutyric acid receptor subunit alpha [K05175]
  GABRA4 (144226340): gamma-aminobutyric acid receptor subunit alpha [K05175]
  GABRA2 (144226410): gamma-aminobutyric acid receptor subunit alpha [K05175]
  GABRA5 (144227582): gamma-aminobutyric acid receptor subunit alpha [K05175]
  GABRA6 (144245358): gamma-aminobutyric acid receptor subunit alpha [K05175]
  GABRA1 (144245378): gamma-aminobutyric acid receptor subunit alpha [K05175]
  GABRB3 (144216773): gamma-aminobutyric acid receptor subunit beta [K05181]
  GABRB1 (144226339): gamma-aminobutyric acid receptor subunit beta [K05181]
  144245379: gamma-aminobutyric acid receptor subunit beta [K05181]
  GABRD (144231432): gamma-aminobutyric acid receptor subunit delta [K05184]
  GABRE (144226845): gamma-aminobutyric acid receptor subunit epsilon [K05185]
  GABRG1 (144226411): gamma-aminobutyric acid receptor subunit gamma [K05186]
  GABRG3 (144227555): gamma-aminobutyric acid receptor subunit gamma [K05186]
  GABRG2 (144245376): gamma-aminobutyric acid receptor subunit gamma [K05186]
  GABRP (144226000): gamma-aminobutyric acid receptor subunit pi [K05189]
  GABRQ (144235912): gamma-aminobutyric acid receptor subunit theta [K05192]
  GLRA1 (144235498): glycine receptor alpha-1 [K05193]
  GLRA2 (144229350): glycine receptor alpha-2 [K05194]
  GLRA3 (144244381): glycine receptor alpha-3 [K05195]
  GRIA2 (144222522): glutamate receptor 2 [K05198]
  GRIA3 (144231074): glutamate receptor 3 [K05199]
  GRIA4 (144236010): glutamate receptor 4 [K05200]
  GRIK1 (144228383): glutamate receptor, ionotropic kainate 1 [K05201]
  GRIK2 (144228786): glutamate receptor, ionotropic kainate 2 [K05202]
  GRIK3 (144222647): glutamate receptor, ionotropic kainate 3 [K05203]
  GRIK4 (144241968): glutamate receptor, ionotropic kainate 4 [K05204]
  GRID2 (144230102): glutamate receptor delta-2 subunit [K05207]
  GRIN1 (144237839): glutamate receptor ionotropic, NMDA 1 [K05208]
  GRIN2A (144239245): glutamate receptor ionotropic, NMDA 2A [K05209]
  GRIN2C (144224984): glutamate receptor ionotropic, NMDA 2C [K05211]
  GRIN2D (144217561): glutamate receptor ionotropic, NMDA 2D [K05212]
  GRIN3B (144228702): glutamate receptor ionotropic, NMDA 3B [K05214]
  P2RX2 (144231201): P2X purinoceptor 2 [K05216]
  P2RX3 (144218784): P2X purinoceptor 3 [K05217]
  P2RX4 (144218171): P2X purinoceptor 4 [K05218]
  P2RX5 (144219729): P2X purinoceptor 5 [K05219]
  P2RX7 (144218082): P2X purinoceptor 7 [K05220]
  P2RX6 (144216487): P2X purinoceptor 6 [K05221]
  TRPV1 (144219623): transient receptor potential cation channel subfamily V member 1 [K05222]
  NMB (144240027): neuromedin B [K05223]
  APLN (144233311): apelin [K05225]
  CCK (144223698): cholecystokinin [K05226]
  POMC (144239950): proopiomelanocortin [K05228]
  NPY (144240961): neuropeptide Y [K05232]
  PPY (144217975): pancreatic polypeptide [K05234]
  SST (144223730): somatostatin [K05237]
  TAC1 (144232493): tachykinin 1 [K05239]
  TAC4 (144242055): tachykinin 4 [K05241]
  UTS2 (144231411): urotensin 2 [K05248]
  144238932: follitropin subunit beta [K05250]
  TSHB (144234594): thyrotropin subunit beta [K05251]
  TRH (144221184): thyrotropin-releasing hormone [K05253]
  GIP (144242106): gastric inhibitory polypeptide [K05258]
  GCG (144229025): glucagon [K05259]
  GHRH (144243753): growth hormone-releasing hormone [K05260]
  ADCYAP1 (144243108): pituitary adenylate cyclase-activating polypeptide [K05262]
  VIP (144241493): vasoactive intestinal peptide [K05264]
  MLN (144224016): motilin [K05265]
  MLNR (144222119): motilin receptor [K05266]
  PRLH (144226903): prolactin-releasing peptide [K05269]
  LEP (144237085): leptin [K05424]
  144244994: growth hormone [K05438]
  PRL (144235972): prolactin [K05439]
  NR3C1 (144235293): glucocorticoid receptor [K05771]
  DRD5 (144220356): dopamine receptor D5 [K05840]
  THRB (144228810): thyroid hormone receptor beta [K08362]
  KISS1R (144228700): KISS1 receptor [K08374]
  P2RY11 (144234604): P2Y purinoceptor 11 [K08387]
  P2RY13 (144233101): P2Y purinoceptor 13 [K08388]
  RXFP3 (144224698): relaxin family peptide receptor 3 [K08397]
  CGA (144220181): glycoprotein hormones alpha chain [K08522]
  PDYN (144233857): proenkephalin B (prodynorphin) [K15840]
  EDN1 (144236374): endothelin-1 [K16366]
  PGRMC1 (144222562): membrane-associated progesterone receptor component [K17278]
  PGRMC2 (144231869): membrane-associated progesterone receptor component [K17278]
  RLN3 (144232684): relaxin 3 [K22000]
  KISS1 (144238315): metastasis-suppressor KiSS-1 [K23140]
  144219886: secreted Ly-6/uPAR-related protein 1 [K23681]
  SLURP2 (144219877): secreted Ly-6/uPAR-related protein 2 [K23682]
  APELA (144222258): apelin receptor early endogenous ligand [K25355]
  LYPD6 (144234493): Ly-6/uPAR domain-containing protein 6 [K25367]
  GPHA2 (144227946): glycoprotein hormone alpha-2 [K25483]
  NMS (144219297): neuromedin S [K25690]
  NPVF (144240895): pro-FMRFamide-related neuropeptide VF [K25692]
  SPX (144240249): spexin [K25694]
